# Phenylalanine, tyrosine and tryptophan biosynthesis - Janthinobacterium rivuli
KEGG pathway jri00400
Organism: Janthinobacterium rivuli (Prokaryotes > Bacteria > Betaproteobacteria > Janthinobacterium)
Genes are placed on KEGG's reference pathway by orthology. The organism may not use every step.
Class: Metabolism > Amino acid metabolism

## Shikimate pathway, phosphoenolpyruvate + erythrose-4P => chorismate (module M00022, complete in this genome)
(1) Phosphoenolpyruvate + D-Erythrose 4-phosphate => 2-Dehydro-3-deoxy-D-arabino-heptonate 7-phosphate. Phosphoenolpyruvate + D-Erythrose 4-phosphate + H2O <=> 2-Dehydro-3-deoxy-D-arabino-heptonate 7-phosphate + Orthophosphate (R01826, EC 2.5.1.54). Catalysed by 3-deoxy-7-phosphoheptulonate synthase: aroG (P9875_06675), P9875_25480.
(2) 2-Dehydro-3-deoxy-D-arabino-heptonate 7-phosphate => 3-Dehydroquinate. 2-Dehydro-3-deoxy-D-arabino-heptonate 7-phosphate <=> 3-Dehydroquinate + Orthophosphate (R03083, EC 4.2.3.4). Catalysed by shikimate kinase / 3-dehydroquinate synthase: aroKB (P9875_03455).
(3) 3-Dehydroquinate <=> 3-Dehydroshikimate. 3-Dehydroquinate <=> 3-Dehydroshikimate + H2O (R03084, EC 4.2.1.10). Catalysed by 3-dehydroquinate dehydratase II: aroQ (P9875_26175).
(4) 3-Dehydroshikimate <=> Shikimate. Shikimate + NADP+ <=> 3-Dehydroshikimate + NADPH + H+ (R02413, EC 1.1.1.25). Catalysed by shikimate dehydrogenase: aroE (P9875_26135).
(5) Shikimate => Shikimate 3-phosphate. ATP + Shikimate <=> ADP + Shikimate 3-phosphate (R02412, EC 2.7.1.71). Catalysed by shikimate kinase / 3-dehydroquinate synthase: aroKB.
(6) Shikimate 3-phosphate <=> 5-O-(1-Carboxyvinyl)-3-phosphoshikimate. Phosphoenolpyruvate + Shikimate 3-phosphate <=> Orthophosphate + 5-O-(1-Carboxyvinyl)-3-phosphoshikimate (R03460, EC 2.5.1.19). Catalysed by 3-phosphoshikimate 1-carboxyvinyltransferase: aroA (P9875_08120).
(7) 5-O-(1-Carboxyvinyl)-3-phosphoshikimate => Chorismate. 5-O-(1-Carboxyvinyl)-3-phosphoshikimate <=> Chorismate + Orthophosphate (R01714, EC 4.2.3.5). Catalysed by chorismate synthase: aroC (P9875_17890).

## Tryptophan biosynthesis, chorismate => tryptophan (module M00023, complete in this genome)
(1) Chorismate => Anthranilate. Chorismate + Ammonia <=> Anthranilate + Pyruvate + H2O (R00985, EC 4.1.3.27). Catalysed by anthranilate synthase component I: trpE (P9875_04520); anthranilate synthase component II: P9875_04515. Alternatively: Chorismate + L-Glutamine <=> Anthranilate + Pyruvate + L-Glutamate (R00986, EC 4.1.3.27). Catalysed by anthranilate synthase component I: trpE; anthranilate synthase component II: P9875_04515.
(2) Anthranilate <=> N-(5-Phospho-D-ribosyl)anthranilate. N-(5-Phospho-D-ribosyl)anthranilate + Diphosphate <=> Anthranilate + 5-Phospho-alpha-D-ribose 1-diphosphate (R01073, EC 2.4.2.18). Catalysed by anthranilate phosphoribosyltransferase: trpD (P9875_04510).
(3) N-(5-Phospho-D-ribosyl)anthranilate <=> 1-(2-Carboxyphenylamino)-1-deoxy-D-ribulose 5-phosphate (R03509, EC 5.3.1.24). Catalysed by phosphoribosylanthranilate isomerase: P9875_12005, P9875_22800.
(4) 1-(2-Carboxyphenylamino)-1-deoxy-D-ribulose 5-phosphate <=> Indoleglycerol phosphate. 1-(2-Carboxyphenylamino)-1-deoxy-D-ribulose 5-phosphate <=> Indoleglycerol phosphate + CO2 + H2O (R03508, EC 4.1.1.48). Catalysed by indole-3-glycerol phosphate synthase: trpC (P9875_04505).
(5) Indoleglycerol phosphate <=> L-Tryptophan. L-Serine + Indoleglycerol phosphate <=> L-Tryptophan + D-Glyceraldehyde 3-phosphate + H2O (R02722, EC 4.2.1.20). Catalysed by tryptophan synthase alpha chain: trpA (P9875_22790); tryptophan synthase beta chain: trpB (P9875_22795).

## Phenylalanine biosynthesis, chorismate => phenylpyruvate => phenylalanine (module M00024, complete in this genome)
(1) Chorismate <=> Prephenate (R01715, EC 5.4.99.5). Catalysed by chorismate mutase / prephenate dehydratase: pheA (P9875_08105).
(2) Prephenate => Phenylpyruvate. Prephenate <=> Phenylpyruvate + H2O + CO2 (R01373, EC 4.2.1.51). Catalysed by chorismate mutase / prephenate dehydratase: pheA.
(3) Phenylpyruvate <=> L-Phenylalanine. L-Phenylalanine + 2-Oxoglutarate <=> Phenylpyruvate + L-Glutamate (R00694, EC 2.6.1.57, 2.6.1.9). Catalysed by histidinol-phosphate aminotransferase: hisC (P9875_00580), hisC (P9875_08110), hisC (P9875_10720); aromatic-amino-acid transaminase: P9875_21835.

## Tyrosine biosynthesis, chorismate => HPP => tyrosine (module M00025, complete in this genome)
(1) Chorismate <=> Prephenate. Reaction R01715 (pheA), as in step 1 of module M00024.
(2) Prephenate <=> 3-(4-Hydroxyphenyl)pyruvate. Prephenate + NAD+ <=> 3-(4-Hydroxyphenyl)pyruvate + CO2 + NADH + H+ (R01728, EC 1.3.1.12). Catalysed by prephenate dehydrogenase: P9875_08115.
(3) 3-(4-Hydroxyphenyl)pyruvate <=> L-Tyrosine. L-Tyrosine + 2-Oxoglutarate <=> 3-(4-Hydroxyphenyl)pyruvate + L-Glutamate (R00734, EC 2.6.1.57, 2.6.1.9). Catalysed by histidinol-phosphate aminotransferase: hisC; aromatic-amino-acid transaminase: P9875_21835.

## Further reactions
Prephenate => L-Arogenate. Oxaloacetate + L-Arogenate <=> L-Aspartate + Prephenate (R01731, EC 2.6.1.57). Catalysed by aromatic-amino-acid transaminase: P9875_21835.
L-Arogenate => L-Phenylalanine. L-Arogenate <=> L-Phenylalanine + H2O + CO2 (R00691, EC 4.2.1.51). Catalysed by chorismate mutase / prephenate dehydratase: pheA.
Shikimate <=> 3-Dehydroshikimate. Shikimate + PQQ <=> 3-Dehydroshikimate + PQQH2 (R02415, EC 1.1.5.8). Catalysed by quinate dehydrogenase (quinone): P9875_15135.
Indoleglycerol phosphate <=> Indole. Indoleglycerol phosphate <=> Indole + D-Glyceraldehyde 3-phosphate (R02340, EC 4.2.1.20). Catalysed by tryptophan synthase alpha chain: trpA; tryptophan synthase beta chain: trpB.
Indole => L-Tryptophan. L-Serine + Indole <=> L-Tryptophan + H2O (R00674, EC 4.2.1.20). Catalysed by tryptophan synthase alpha chain: trpA; tryptophan synthase beta chain: trpB.
Quinate <=> 3-Dehydroquinate. Quinate + PQQ <=> PQQH2 + 3-Dehydroquinate (R01873, EC 1.1.5.8). Catalysed by quinate dehydrogenase (quinone): P9875_15135.

## Modules complete in this genome
Shikimate pathway, phosphoenolpyruvate + erythrose-4P => chorismate (M00022)
Tryptophan biosynthesis, chorismate => tryptophan (M00023)
Phenylalanine biosynthesis, chorismate => phenylpyruvate => phenylalanine (M00024)
Tyrosine biosynthesis, chorismate => HPP => tyrosine (M00025)
